One subsystem of AGORA2 Aerococcus christensenii CCUG28831, a genome-scale metabolic model of Aerococcus christensenii CCUG28831, version 2.01: 10 reactions and 8 genes.

1. Methyltransferase, EC 2.1.1.-
   5 Methyltetrahydropteroyltri L glutamate + S-Adenosyl-L-homocysteine + H+ ⇌ S-Adenosyl-L-methionine + Tetrahydropteroyltri L glutamate  (cytosol)
   Genes: metE [AWM71_RS02515]

2. S-adenosylhomocysteine nucleosidase reversible, EC 3.2.2.9
   S-Adenosyl-L-homocysteine + H2O ⇌ Adenine + S-Ribosyl-L-homocysteine  (cytosol)
   Genes: AWM71_RS00775 and AWM71_RS00775

3. S-ribosylhomocysteine cleavage enzyme, EC 4.4.1.21
   S-Ribosyl-L-homocysteine → 4,5-dihydroxy-2,3-pentanedione + L-homocysteine  (cytosol)
   Genes: AWM71_RS02850

4. 5 methyltetrahydropteroyltriglutamate homocysteine S methyltransferase, EC 2.1.1.14
   5 Methyltetrahydropteroyltri L glutamate + L-homocysteine → L-methionine + Tetrahydropteroyltri L glutamate  (cytosol)
   Genes: metE [AWM71_RS02515]

5. Methionine Adenosyltransferase, EC 2.5.1.6
   ATP + H2O + L-methionine → S-Adenosyl-L-methionine + phosphate + Diphosphate  (cytosol)
   Genes: metK [AWM71_RS01860]

6. L-methionine-S-oxide reductase, reversible, EC 1.8.4.13, 1.8.4.14
   L-Methionine Sulfoxide + Reduced thioredoxin ⇌ H2O + L-methionine + Oxidized thioredoxin  (cytosol)
   Genes: msrA [AWM71_RS02420]

7. cysteine synthase (Thiosulfate), EC 2.5.1.47
   O-Acetyl-L-serine + Reduced thioredoxin + thiosulfate(2-) ⇌ Acetate + L-cysteine + H+ + Sulfite + Oxidized thioredoxin  (cytosol)
   Genes: cysK [AWM71_RS03140]

8. homoserine O-succinyltransferase, EC 2.3.1.46
   L-homoserine + Succinyl-CoA → CoA + O-Succinyl-L-homoserine  (cytosol)
   Genes: metA [AWM71_RS05625]

9. Serine acetyltransferase (EC 2.3.1.30)
   Acetyl-CoA + L-serine → O-Acetyl-L-serine + CoA  (cytosol)
   Genes: epsC [AWM71_RS03145]

10. cysteine synthase, EC 2.5.1.47
   O-Acetyl-L-serine + Hydrogen sulfide → Acetate + L-cysteine + H+  (cytosol)
   Genes: cysK [AWM71_RS03140]

Genes: metE, AWM71_RS00775, cysK, metA, metK, msrA, AWM71_RS02850, epsC

Subsystem: Methionine and cysteine metabolism